Organism: Rosa multiflora
Source: RmultifloraCyc enzyme list, placed on PMN pathways by enzyme name (computationally predicted pathway/genome database)

Steps:
1. L-aspartate + IMP + GTP => adenylosuccinate + phosphate + GDP + 2 H+ (EC 6.3.4.4)
   enzyme: adenylosuccinate synthetase, encoded by RMU_SC0005310.1_G000020, RMU_SC0010391.1_G000001, RMU_SC0004577.1_G000009, RMU_SC0012524.1_G000001
2. adenylosuccinate => AMP + fumarate (EC 4.3.2.2)
   enzyme: adenylosuccinate lyase, encoded by RMU_CO8476955.1_G000001, RMU_SC0000645.1_G000025, RMU_SC0003468.1_G000006, RMU_SC0009433.1_G000002
3. ATP + AMP <=> 2 ADP (EC 2.7.4.3)
   enzyme: adenylate kinase, encoded by RMU_SC0014601.1_G000013, RMU_SC0005436.1_G000003, RMU_SC0006709.1_G000012, RMU_SC0001159.1_G000016, RMU_SC0001342.1_G000005, RMU_SC0027781.1_G000001, RMU_SC0001903.1_G000022, RMU_SC0002192.1_G000010, RMU_CO7982852.1_G000001, RMU_SC0009034.1_G000002, RMU_SC0009538.1_G000003, RMU_SC0003920.1_G000002, RMU_CO8305173.1_G000001, RMU_SC0010642.1_G000002, RMU_SC0004524.1_G000001, RMU_CO8428293.1_G000001, RMU_CO8434211.1_G000001

Genes (25): RMU_SC0005310.1_G000020, RMU_SC0010391.1_G000001, RMU_SC0004577.1_G000009, RMU_SC0012524.1_G000001, RMU_CO8476955.1_G000001, RMU_SC0000645.1_G000025, RMU_SC0003468.1_G000006, RMU_SC0009433.1_G000002, RMU_SC0014601.1_G000013, RMU_SC0005436.1_G000003, RMU_SC0006709.1_G000012, RMU_SC0001159.1_G000016, RMU_SC0001342.1_G000005, RMU_SC0027781.1_G000001, RMU_SC0001903.1_G000022, RMU_SC0002192.1_G000010, RMU_CO7982852.1_G000001, RMU_SC0009034.1_G000002, RMU_SC0009538.1_G000003, RMU_SC0003920.1_G000002, RMU_CO8305173.1_G000001, RMU_SC0010642.1_G000002, RMU_SC0004524.1_G000001, RMU_CO8428293.1_G000001, RMU_CO8434211.1_G000001

This is the pathway adenosine ribonucleotides de novo biosynthesis

Identifier: PWY-7219
Pathway class: Purine Riboucleotide De Novo Biosynthesis
Part of: superpathway of purine nucleotides de novo biosynthesis I; superpathway of adenosine nucleotides de novo biosynthesis I
Linked pathways: IMP -> Inosine-5'-phosphate Biosynthesis; L-aspartate -> L-aspartate biosynthesis; ADP -> ATP biosynthesis -> adenosine deoxyribonucleotides de novo biosynthesis I
Evidence in the reference record: experimental

Summary (from the reference record of this pathway):
The first purine nucleotide that is synthesized de novo is IMP (IMP). IMP is converted to adenylo-succinate by the enzyme adenylosuccinate synthetase, and the later is converted to the first adenosine nucleotide, AMP (AMP), by the action of adenylosuccinate lyase. AMP is phosphorylated to ADP and subsequently to ATP. The first reaction is catalyzed by adenylate kinase. Reactions that convert ADP to ATP are numerous and found in multiple pathways, including fueling pathways such as anaerobic respiration, TCA-cycle based aerobic respiration, fermentation, and glycolysis. However, a major source for this conversion is the ATP synthase complex, which is membrane bound and utilizes the proton gradient across membranes to phosphorylate ADP. This is the reaction depicted in this pathway. ADP can also be converted to the deoxy form. In bacterial systems genetic studies indicate that the majority of de novo purine biosynthetic genes are unlinked but may act as a single unit of regulation controlled by the `purR' repressor protein [PMID 2404765].
